LPS lipid A biosynthesis in Thermogemmatispora tikiterensis

Class: Bacterial outer membrane biogenesis. Proteins placed by automatic annotation (unreviewed entries).

Member: UDP-N-acetylglucosamine diphosphorylase (EC 2.7.7.23); glucosamine-1-phosphate N-acetyltransferase (EC 2.3.1.157). Genes: glmU (A4R35_21995, A0A328VLZ3)
  N-acetyl-alpha-D-glucosamine 1-phosphate + UTP + H(+) = UDP-N-acetyl-alpha-D-glucosamine + diphosphate [RHEA:13509]
  alpha-D-glucosamine 1-phosphate + acetyl-CoA = N-acetyl-alpha-D-glucosamine 1-phosphate + CoA + H(+) [RHEA:13725]
